Organism: Microcystis panniformis FACHB-1757. Proteins placed by automatic annotation (unreviewed entries).

Sub-pathway: chorismate from D-erythrose 4-phosphate and phosphoenolpyruvate
Step 2 of 7: 3-dehydroquinate synthase (EC 4.2.3.4). Genes: aroB (VL20_4302, A0A0K1S5A7)
  7-phospho-2-dehydro-3-deoxy-D-arabino-heptonate = 3-dehydroquinate + phosphate [RHEA:21968]
Step 3 of 7: 3-dehydroquinate dehydratase (EC 4.2.1.10). Genes: aroQ (VL20_5343, A0A0K1S880)
  3-dehydroquinate = 3-dehydroshikimate + H2O [RHEA:21096]
Step 4 of 7: shikimate dehydrogenase (NADP(+)) (EC 1.1.1.25). Genes: aroE (VL20_5489, A0A0K1S853)
  shikimate + NADP(+) = 3-dehydroshikimate + NADPH + H(+) [RHEA:17737]
Step 5 of 7: shikimate kinase (EC 2.7.1.71). Genes: aroK (VL20_5023, A0A0K1S7D0)
  shikimate + ATP = 3-phosphoshikimate + ADP + H(+) [RHEA:13121]
Step 6 of 7: 3-phosphoshikimate 1-carboxyvinyltransferase (EC 2.5.1.19). Genes: aroA (VL20_4688, A0A0K1S6D4)
  3-phosphoshikimate + phosphoenolpyruvate = 5-O-(1-carboxyvinyl)-3-phosphoshikimate + phosphate [RHEA:21256]
Step 7 of 7: chorismate synthase (EC 4.2.3.5). Genes: aroC (VL20_5394, A0A0K1S7X7)
  5-O-(1-carboxyvinyl)-3-phosphoshikimate = chorismate + phosphate [RHEA:21020]

Pathway: chorismate biosynthesis (metabolic intermediate biosynthesis) in Microcystis panniformis FACHB-1757.
